Organism: Erigeron canadensis
Source: MapMan bin assignment (PLAZA 5.0)

Subunit alpha (3):
ECA248G3228, ECA238G1078, ECA238G3848

Subunit beta (4):
ECA238G0215, ECA234G3680, ECA233G0264, ECA232G5021

MapMan bin: Photosynthesis > photophosphorylation > chlororespiration > NADH dehydrogenase-like (NDH) complex > assembly and maintenance > Cpn60 chaperonin heterodimer
Identifier: 1.1.8.1.6.2
Parent bin: Photosynthesis > photophosphorylation > chlororespiration > NADH dehydrogenase-like (NDH) complex > assembly and maintenance
Child terms with annotated genes: Photosynthesis > photophosphorylation > chlororespiration > NADH dehydrogenase-like (NDH) complex > assembly and maintenance > Cpn60 chaperonin heterodimer > subunit alpha (3); Photosynthesis > photophosphorylation > chlororespiration > NADH dehydrogenase-like (NDH) complex > assembly and maintenance > Cpn60 chaperonin heterodimer > subunit beta (4)
